Pathway: Phenylalanine metabolism - Bradyrhizobium sp. BTAi1
KEGG pathway bbt00360
Organism: Bradyrhizobium sp. BTAi1 (Prokaryotes > Bacteria > Alphaproteobacteria > Bradyrhizobium)
Projected from a reference pathway through KEGG orthologs, so not all of it need apply to this organism.
Class: Metabolism > Amino acid metabolism

Phenylacetate degradation, phenylaxetate => acetyl-CoA/succinyl-CoA (module M00878, partly present)
1. Phenylacetic acid => Phenylacetyl-CoA. ATP + Phenylacetic acid + CoA <=> AMP + Diphosphate + Phenylacetyl-CoA (R02539, EC 6.2.1.30). Catalysed by phenylacetate-CoA ligase: paaK (BBta_2870).
2. Phenylacetyl-CoA => 2-(1,2-Epoxy-1,2-dihydrophenyl)acetyl-CoA. Phenylacetyl-CoA + Oxygen + NADPH + H+ <=> 2-(1,2-Epoxy-1,2-dihydrophenyl)acetyl-CoA + H2O + NADP+ (R09838, EC 1.14.13.149). Catalysed by ring-1,2-phenylacetyl-CoA epoxidase subunit PaaA: paaA (BBta_2865); ring-1,2-phenylacetyl-CoA epoxidase subunit PaaB: paaB (BBta_2866); ring-1,2-phenylacetyl-CoA epoxidase subunit PaaC: paaC (BBta_2867); ring-1,2-phenylacetyl-CoA epoxidase subunit PaaD: paaD (BBta_2868); ring-1,2-phenylacetyl-CoA epoxidase subunit PaaE: BBta_2869.
3. 2-(1,2-Epoxy-1,2-dihydrophenyl)acetyl-CoA <=> 2-Oxepin-2(3H)-ylideneacetyl-CoA (R09837, EC 5.3.3.18). Catalysed by 2-(1,2-epoxy-1,2-dihydrophenyl)acetyl-CoA isomerase: BBta_2918, BBta_7538.
4. 2-Oxepin-2(3H)-ylideneacetyl-CoA => 3-Oxo-5,6-dehydrosuberyl-CoA semialdehyde. Reaction R09836. No gene is listed for this step.
5. 3-Oxo-5,6-dehydrosuberyl-CoA semialdehyde => 3-Oxo-5,6-dehydrosuberyl-CoA. Reaction R09820. No gene is listed for this step.
6. 3-Oxo-5,6-dehydrosuberyl-CoA => 5-Carboxy-2-pentenoyl-CoA. 3-Oxo-5,6-dehydrosuberyl-CoA + CoA <=> 5-Carboxy-2-pentenoyl-CoA + Acetyl-CoA (R09839, EC 2.3.1.223). Catalysed by 2-(1,2-epoxy-1,2-dihydrophenyl)acetyl-CoA isomerase: BBta_2918, BBta_7538.
7. 5-Carboxy-2-pentenoyl-CoA => (3S)-3-Hydroxyadipyl-CoA. 5-Carboxy-2-pentenoyl-CoA + H2O <=> (3S)-3-Hydroxyadipyl-CoA (R06942, EC 4.2.1.17). Catalysed by enoyl-CoA hydratase: BBta_3005.
8. (3S)-3-Hydroxyadipyl-CoA => 3-Oxoadipyl-CoA. (3S)-3-Hydroxyadipyl-CoA + NAD+ <=> 3-Oxoadipyl-CoA + NADH + H+ (R06941, EC 1.1.1.157). Catalysed by 3-hydroxybutyryl-CoA dehydrogenase: hbdA (BBta_1142), BBta_2678, hbdA (BBta_4257).
9. 3-Oxoadipyl-CoA => Succinyl-CoA. Reaction R00829. No gene is listed for this step.

Further reactions
* trans-Cinnamate => cis-3-(3-Carboxyethenyl)-3,5-cyclohexadiene-1,2-diol. trans-Cinnamate + Oxygen + NADH + H+ <=> cis-3-(3-Carboxyethenyl)-3,5-cyclohexadiene-1,2-diol + NAD+ (R06783, EC 1.14.12.19). Catalysed by 3-phenylpropionate/trans-cinnamate dioxygenase ferredoxin reductase component: BBta_2836.
* trans-3-Hydroxycinnamate => trans-2,3-Dihydroxycinnamate. trans-3-Hydroxycinnamate + Oxygen + NADH + H+ <=> trans-2,3-Dihydroxycinnamate + H2O + NAD+ (R06787, EC 1.14.13.127). Catalysed by 3-(3-hydroxy-phenyl)propionate hydroxylase: BBta_0563, BBta_1323, BBta_5585.
* 2-Hydroxy-2,4-pentadienoate => 4-Hydroxy-2-oxopentanoate. 2-Hydroxy-2,4-pentadienoate + H2O <=> 4-Hydroxy-2-oxopentanoate (R02601, EC 4.2.1.80). Catalysed by 2-keto-4-pentenoate hydratase: BBta_0175, BBta_5513.
* 3-(3-Hydroxyphenyl)propanoic acid => 3-(2,3-Dihydroxyphenyl)propanoate. 3-(3-Hydroxyphenyl)propanoic acid + Oxygen + NADH + H+ <=> 3-(2,3-Dihydroxyphenyl)propanoate + H2O + NAD+ (R06786, EC 1.14.13.127). Catalysed by 3-(3-hydroxy-phenyl)propionate hydroxylase: BBta_0563, BBta_1323, BBta_5585.
* Phenylpropanoate => cis-3-(Carboxy-ethyl)-3,5-cyclo-hexadiene-1,2-diol. Phenylpropanoate + Oxygen + NADH + H+ <=> cis-3-(Carboxy-ethyl)-3,5-cyclo-hexadiene-1,2-diol + NAD+ (R06782, EC 1.14.12.19). Catalysed by 3-phenylpropionate/trans-cinnamate dioxygenase ferredoxin reductase component: BBta_2836.
* Phenylacetyl-CoA => Phenylacetic acid. Phenylacetyl-CoA + H2O <=> Phenylacetic acid + CoA (R09840, EC 3.1.2.-). Catalysed by acyl-CoA thioesterase: paaI (BBta_2871).
* Phenyllactate <=> Phenylpyruvate. Phenyllactate + NAD+ <=> Phenylpyruvate + NADH + H+ (R01370, EC 1.1.1.237). Catalysed by hydroxycarboxylate dehydrogenase B: BBta_2943.
* Phenylpyruvate <=> L-Phenylalanine. L-Phenylalanine + 2-Oxoglutarate <=> Phenylpyruvate + L-Glutamate (R00694, EC 2.6.1.1, 2.6.1.57, 2.6.1.9). Catalysed by aspartate aminotransferase: aatB (BBta_1248), aatA (BBta_1801); histidinol-phosphate aminotransferase: hisC (BBta_7238), hisC (BBta_1183), BBta_3457; aromatic-amino-acid transaminase: BBta_4224, tyrB (BBta_0622).
* D-Phenylalanine => Phenylpyruvate. D-Phenylalanine + H2O + Quinone <=> Phenylpyruvate + Ammonia + Hydroquinone (R01374, EC 1.4.5.1). Catalysed by D-amino-acid dehydrogenase: BBta_1259.
* Phenylpyruvate => 2-Hydroxyphenylacetate. Phenylpyruvate + Oxygen <=> 2-Hydroxyphenylacetate + CO2 (R01372, EC 1.13.11.27). Catalysed by 4-hydroxyphenylpyruvate dioxygenase: hpd (BBta_0570).
* D-Phenylalanine <=> Phenylpyruvate. D-Phenylalanine + 2-Oxoglutarate <=> Phenylpyruvate + D-Glutamate (R01582, EC 2.6.1.21). Catalysed by D-alanine transaminase: BBta_1647.
* 2-Phenylacetamide => Phenylacetic acid. 2-Phenylacetamide + H2O <=> Phenylacetic acid + Ammonia (R02540, EC 3.5.1.4). Catalysed by amidase: BBta_5240, BBta_6296, BBta_7130, BBta_2877, amiE (BBta_1958), BBta_3796, bam (BBta_2081), BBta_4447, bam (BBta_2400), BBta_6135, BBta_7187.
* L-Phenylalanine => 2-Phenylacetamide. L-Phenylalanine + Oxygen <=> 2-Phenylacetamide + CO2 (R00698, EC 1.11.1.21). Catalysed by catalase-peroxidase: katG (BBta_6389).
* L-Phenylalanine => Phenethylamine. L-Phenylalanine <=> Phenethylamine + CO2 (R00699, EC 4.1.1.28). Catalysed by aromatic-L-amino-acid/L-tryptophan decarboxylase: BBta_5531.
* Phenethylamine <=> Phenylacetaldehyde. Phenethylamine + Oxygen + H2O <=> Phenylacetaldehyde + Ammonia + Hydrogen peroxide (R02613, EC 1.4.3.21, 1.4.3.4). Catalysed by monoamine oxidase: BBta_0261, BBta_2164; primary-amine oxidase: BBta_1115.
* Phenyllactate <=> Phenylpyruvate. Phenyllactate + NADP+ <=> Phenylpyruvate + NADPH + H+ (R01371, EC 1.1.1.237). Catalysed by hydroxycarboxylate dehydrogenase B: BBta_2943.
* Phenylethyl alcohol <=> Phenylacetaldehyde. Phenylethyl alcohol + NAD+ <=> Phenylacetaldehyde + NADH + H+ (R02611, EC 1.1.1.90). Catalysed by aryl-alcohol dehydrogenase: xylB (BBta_6644).

Compounds on the reference map, across all species
Pyruvate; Acetyl-CoA; Succinate; L-Phenylalanine; L-Tyrosine; Acetaldehyde; Succinyl-CoA; Fumarate; Phenylpyruvate; trans-Cinnamate; Benzoyl-CoA; Phenylacetyl-CoA; 2-Hydroxy-2,4-pentadienoate; Phenylacetaldehyde; 4-Hydroxyphenylacetate; 3-(2-Hydroxyphenyl)propanoate; trans-2-Hydroxycinnamate; alpha-Oxo-benzeneacetic acid; 3-Oxoadipyl-CoA; D-Phenylalanine; 2-Phenylacetamide; 2-Hydroxy-3-phenylpropenoate; N-Acetyl-L-phenylalanine; 4-Hydroxy-2-oxopentanoate; 3-(2,3-Dihydroxyphenyl)propanoate; Phenylacetylglutamine; 2-Hydroxy-6-oxonona-2,4-diene-1,9-dioate; Phenethylamine; 3-Hydroxyphenylacetate; Phenylacetylglycine; Phenyllactate; Phenylpropanoate; 2-Hydroxyphenylacetate; Phenylethyl alcohol; 2,6-Dihydroxyphenylacetate; Phenylacetic acid; 3-(3-Hydroxyphenyl)propanoic acid; cis-3-(Carboxy-ethyl)-3,5-cyclo-hexadiene-1,2-diol; trans-3-Hydroxycinnamate; cis-3-(3-Carboxyethenyl)-3,5-cyclohexadiene-1,2-diol; trans-2,3-Dihydroxycinnamate; 2-Hydroxy-6-ketononatrienedioate; 5-Carboxy-2-pentenoyl-CoA; (3S)-3-Hydroxyadipyl-CoA; Phenylglyoxylyl-CoA; 3-Oxo-5,6-dehydrosuberyl-CoA; 3-Oxo-5,6-dehydrosuberyl-CoA semialdehyde; 2-Oxepin-2(3H)-ylideneacetyl-CoA; 2-(1,2-Epoxy-1,2-dihydrophenyl)acetyl-CoA

Related pathways
* Glycolysis / Gluconeogenesis; Citrate cycle (TCA cycle); Tyrosine metabolism; Benzoate degradation; Phenylalanine, tyrosine and tryptophan biosynthesis; Styrene degradation
